Organism: Beta vulgaris
Source: MapMan bin assignment (PLAZA 5.0)

Genes assigned to this bin (2):
- EL10Ac9g21089
- EL10Ac4g08797

MapMan bin: Photosynthesis > calvin cycle > ribulose-1,5-bisphosphat carboxylase/oxygenase (RuBisCo) activity > RuBisCo regulation > carboxy-D-arabinitol-1-phosphatase (CA1PP)
Identifier: 1.2.1.3.4
Parent bin: Photosynthesis > calvin cycle > ribulose-1,5-bisphosphat carboxylase/oxygenase (RuBisCo) activity > RuBisCo regulation
